Protein biosynthesis > translation elongation > eEF2 mRNA-translocation factor activity
Davidia involucrata, MapMan bin assignment (PLAZA 5.0)

Identifier: 17.5.2
Parent bin: Protein biosynthesis > translation elongation
Child terms with annotated genes: Protein biosynthesis > translation elongation > eEF2 mRNA-translocation factor activity > mRNA-translocation factor (eEF2) (1); Protein biosynthesis > translation elongation > eEF2 mRNA-translocation factor activity > regulatory eEF2 diphthamide-modification (10)

Protein biosynthesis > translation elongation > eEF2 mRNA-translocation factor activity > mRNA-translocation factor (eEF2) (1):
- Dinv36911

Protein biosynthesis > translation elongation > eEF2 mRNA-translocation factor activity > regulatory eEF2 diphthamide-modification (10):
Dinv06913, Dinv12354, Dinv31777, Dinv31832, Dinv33195, Dinv35947, Dinv35973, Dinv38568, Dinv39329, Dinv42112
